A KEGG organism pathway
Organism: Salinisphaera sp. LB1 (Prokaryotes > Bacteria > other Gammaproteobacteria > Salinisphaera)
The steps and any description are KEGG's general ones. This genome's genes are matched to them by orthology.

Reactions
Squalene <=> Diploptene (R07322, EC 5.4.99.17). Catalysed by squalene-hopene/tetraprenyl-beta-curcumene cyclase: SALB1_2148.
Squalene => Diplopterol. Squalene + H2O <=> Diplopterol (R07323, EC 4.2.1.129). Catalysed by squalene-hopene/tetraprenyl-beta-curcumene cyclase: SALB1_2148.

The pathway described above: Sesquiterpenoid and triterpenoid biosynthesis - Salinisphaera sp. LB1
KEGG pathway saln00909
Class: Metabolism > Metabolism of terpenoids and polyketides
